# Pentose phosphate pathway - Micrococcus porci
KEGG pathway mpor00030
Organism: Micrococcus porci (Prokaryotes > Bacteria > Actinomycetota > Micrococcus)
Projected from a reference pathway through KEGG orthologs, so not all of it need apply to this organism.
Class: Metabolism > Carbohydrate metabolism

The pentose phosphate pathway is a process of glucose turnover that produces NADPH as reducing equivalents and pentoses as essential parts of nucleotides. There are two different phases in the pathway. One is irreversible oxidative phase in which glucose-6P is converted to ribulose-5P by oxidative decarboxylation, and NADPH is generated. The other is reversible non-oxidative phase in which phosphorylated sugars are interconverted to generate xylulose-5P, ribulose-5P, and ribose-5P. Phosphoribosyl pyrophosphate (PRPP) formed from ribose-5P is an activated compound used in the biosynthesis of histidine and purine/pyrimidine nucleotides. This pathway map also shows the Entner-Doudoroff pathway where 6-P-gluconate is dehydrated and then cleaved into pyruvate and glyceraldehyde-3P.

## Pentose phosphate pathway, non-oxidative phase, fructose-6P => ribose-5P (module M00007, complete in this genome)
1) D-Fructose 6-phosphate + D-Glyceraldehyde 3-phosphate <=> D-Erythrose 4-phosphate + D-Xylulose 5-phosphate (R01067, EC 2.2.1.1). Catalysed by transketolase: tkt (KW076_08315).
2) D-Erythrose 4-phosphate + D-Fructose 6-phosphate <=> Sedoheptulose 7-phosphate + D-Glyceraldehyde 3-phosphate. Sedoheptulose 7-phosphate + D-Glyceraldehyde 3-phosphate <=> D-Erythrose 4-phosphate + D-Fructose 6-phosphate (R08575, EC 2.2.1.2). Catalysed by transaldolase: tal (KW076_08320).
3) Sedoheptulose 7-phosphate + D-Glyceraldehyde 3-phosphate <=> D-Ribose 5-phosphate + D-Xylulose 5-phosphate (R01641, EC 2.2.1.1). Catalysed by transketolase: tkt.
4) D-Xylulose 5-phosphate <=> D-Ribulose 5-phosphate. D-Ribulose 5-phosphate <=> D-Xylulose 5-phosphate (R01529, EC 5.1.3.1). Catalysed by ribulose-phosphate 3-epimerase: rpe (KW076_08620).
5) D-Ribulose 5-phosphate <=> D-Ribose 5-phosphate. D-Ribose 5-phosphate <=> D-Ribulose 5-phosphate (R01056, EC 5.3.1.6). Catalysed by ribose 5-phosphate isomerase B: KW076_09370.

## Pentose phosphate pathway (Pentose phosphate cycle) (module M00004, partly present)
1) beta-D-Glucose 6-phosphate => D-Glucono-1,5-lactone 6-phosphate. beta-D-Glucose 6-phosphate + NADP+ <=> D-Glucono-1,5-lactone 6-phosphate + NADPH + H+ (R02736, EC 1.1.1.363, 1.1.1.49). Catalysed by glucose-6-phosphate 1-dehydrogenase: KW076_05080, zwf (KW076_08330). Alternatively: beta-D-Glucose 6-phosphate + NAD+ <=> D-Glucono-1,5-lactone 6-phosphate + NADH + H+ (R10907, EC 1.1.1.363). Catalysed by glucose-6-phosphate 1-dehydrogenase: KW076_05080, zwf.
2) D-Glucono-1,5-lactone 6-phosphate => 6-Phospho-D-gluconate. Reaction R02035. No gene is listed for this step.
3) 6-Phospho-D-gluconate => D-Ribulose 5-phosphate. 6-Phospho-D-gluconate + NADP+ <=> D-Ribulose 5-phosphate + CO2 + NADPH + H+ (R01528, EC 1.1.1.44). Catalysed by 6-phosphogluconate dehydrogenase: gndA (KW076_09570). Alternatively: 6-Phospho-D-gluconate + NAD+ <=> D-Ribulose 5-phosphate + CO2 + NADH + H+ (R10221, EC 1.1.1.343). Catalysed by 6-phosphogluconate dehydrogenase: gndA.
4) D-Ribulose 5-phosphate <=> D-Xylulose 5-phosphate. Reaction R01529 (rpe), as in step 4 of module M00007.
5) From the product of step 3: D-Ribulose 5-phosphate <=> D-Ribose 5-phosphate. Reaction R01056 (KW076_09370), as in step 5 of module M00007.
6) D-Ribose 5-phosphate + D-Xylulose 5-phosphate <=> Sedoheptulose 7-phosphate + D-Glyceraldehyde 3-phosphate. Reaction R01641 (tkt), as in step 3 of module M00007.
7) Sedoheptulose 7-phosphate + D-Glyceraldehyde 3-phosphate <=> D-Erythrose 4-phosphate + D-Fructose 6-phosphate. Reaction R08575 (tal), as in step 2 of module M00007.
8) D-Erythrose 4-phosphate + D-Xylulose 5-phosphate <=> D-Fructose 6-phosphate + D-Glyceraldehyde 3-phosphate. Reaction R01067 (tkt), as in step 1 of module M00007.
9) D-Fructose 6-phosphate <=> alpha-D-Glucose 6-phosphate. alpha-D-Glucose 6-phosphate <=> D-Fructose 6-phosphate (R13199, EC 5.3.1.9). Catalysed by glucose-6-phosphate isomerase: KW076_08325.
10) alpha-D-Glucose 6-phosphate <=> beta-D-Glucose 6-phosphate (R02739, EC 5.3.1.9). Catalysed by glucose-6-phosphate isomerase: KW076_08325.

## Formaldehyde assimilation, ribulose monophosphate pathway (module M00345, partly present)
1) D-Ribulose 5-phosphate + Formaldehyde <=> D-arabino-Hex-3-ulose 6-phosphate. Reaction R05338. No gene is listed for this step.
2) D-arabino-Hex-3-ulose 6-phosphate <=> D-Fructose 6-phosphate. Reaction R05339. No gene is listed for this step.
3) D-Fructose 6-phosphate => D-Fructose 1,6-bisphosphate. ATP + D-Fructose 6-phosphate <=> ADP + D-Fructose 1,6-bisphosphate (R00756, EC 2.7.1.11). Catalysed by ATP-dependent phosphofructokinase / diphosphate-dependent phosphofructokinase: KW076_05350.
4) D-Fructose 1,6-bisphosphate <=> D-Glyceraldehyde 3-phosphate. D-Fructose 1,6-bisphosphate <=> Glycerone phosphate + D-Glyceraldehyde 3-phosphate (R01068, EC 4.1.2.13). Catalysed by fructose-bisphosphate aldolase, class II: fbaA (KW076_00875).

## Further reactions
* D-Ribose 5-phosphate <=> 5-Phospho-alpha-D-ribose 1-diphosphate. ATP + D-Ribose 5-phosphate <=> AMP + 5-Phospho-alpha-D-ribose 1-diphosphate (R01049, EC 2.7.6.1). Catalysed by ribose-phosphate pyrophosphokinase: KW076_11680.
* D-Fructose 6-phosphate <=> D-Fructose 1,6-bisphosphate. Diphosphate + D-Fructose 6-phosphate <=> Orthophosphate + D-Fructose 1,6-bisphosphate (R00764, EC 2.7.1.90). Catalysed by ATP-dependent phosphofructokinase / diphosphate-dependent phosphofructokinase: KW076_05350.
* D-Fructose 1,6-bisphosphate => D-Fructose 6-phosphate. D-Fructose 1,6-bisphosphate + H2O <=> D-Fructose 6-phosphate + Orthophosphate (R00762, EC 3.1.3.11). Catalysed by fructose-1,6-bisphosphatase II: glpX (KW076_11805).
* alpha-D-Glucose 6-phosphate <=> beta-D-Fructose 6-phosphate (R02740, EC 5.3.1.9). Catalysed by glucose-6-phosphate isomerase: KW076_08325.
* D-Gluconic acid => 6-Phospho-D-gluconate. ATP + D-Gluconic acid <=> ADP + 6-Phospho-D-gluconate (R01737, EC 2.7.1.12). Catalysed by gluconokinase: KW076_05880.
* alpha-D-Ribose 1-phosphate <=> D-Ribose 5-phosphate (R01057, EC 5.4.2.2). Catalysed by phosphoglucomutase: pgm (KW076_01410).
* 2-Deoxy-D-ribose 5-phosphate <=> D-Glyceraldehyde 3-phosphate. 2-Deoxy-D-ribose 5-phosphate <=> D-Glyceraldehyde 3-phosphate + Acetaldehyde (R01066, EC 4.1.2.4). Catalysed by deoxyribose-phosphate aldolase: deoC (KW076_11485).

## Compounds on the reference map, across all species
Pyruvate; D-Glucose; D-Fructose 6-phosphate; D-Ribose 5-phosphate; D-Glyceraldehyde 3-phosphate; 5-Phospho-alpha-D-ribose 1-diphosphate; D-Ribose; 3-Phospho-D-glycerate; D-Glucono-1,5-lactone; D-Ribulose 5-phosphate; 2-Dehydro-3-deoxy-D-gluconate; beta-D-Glucose; D-Xylulose 5-phosphate; D-Gluconic acid; D-Glycerate; D-Erythrose 4-phosphate; 6-Phospho-D-gluconate; D-Fructose 1,6-bisphosphate; D-Glyceraldehyde; alpha-D-Ribose 1-phosphate; 2-Phospho-D-glycerate; alpha-D-Glucose 6-phosphate; 2-Deoxy-D-ribose 1-phosphate; 2-Deoxy-D-ribose 5-phosphate; D-Ribose 1,5-bisphosphate; beta-D-Glucose 6-phosphate; D-Ribulose 1,5-bisphosphate; 6-Phospho-2-dehydro-D-gluconate; D-Glucono-1,5-lactone 6-phosphate; Deoxyribose; Sedoheptulose; 2-Amino-2-deoxy-D-gluconate; 2-Dehydro-3-deoxy-6-phospho-D-gluconate; Sedoheptulose 7-phosphate; D-arabino-Hex-3-ulose 6-phosphate; 2-Keto-D-gluconic acid; D-Glucosaminate-6-phosphate

## Modules complete in this genome
* PRPP biosynthesis, ribose-5P => PRPP (M00005)
* Pentose phosphate pathway, non-oxidative phase, fructose-6P => ribose-5P (M00007)

## Related pathways
* Glycolysis / Gluconeogenesis; Pentose and glucuronate interconversions; Galactose metabolism; Purine metabolism; Pyrimidine metabolism; Histidine metabolism; Glyoxylate and dicarboxylate metabolism; Vitamin B6 metabolism
